Organism: Paracidovorax wautersii. Proteins placed by automatic annotation (unreviewed entries).

Sub-pathway: isopentenyl diphosphate from 1-deoxy-D-xylulose 5-phosphate
Step 1 of 6: 1-deoxy-D-xylulose-5-phosphate reductoisomerase (EC 1.1.1.267). Genes: dxr (SAMN04489711_109142, A0A1I2F5N0)
  2-C-methyl-D-erythritol 4-phosphate + NADP(+) = 1-deoxy-D-xylulose 5-phosphate + NADPH + H(+) [RHEA:13717]
Step 2 of 6: 2-C-methyl-D-erythritol 4-phosphate cytidylyltransferase (EC 2.7.7.60). Genes: ispD (SAMN04489711_101396, A0A1I1ZXG7)
  2-C-methyl-D-erythritol 4-phosphate + CTP + H(+) = 4-CDP-2-C-methyl-D-erythritol + diphosphate [RHEA:13429]
Step 3 of 6: 4-(cytidine 5'-diphospho)-2-C-methyl-D-erythritol kinase (EC 2.7.1.148). Genes: ispE (SAMN04489711_114115, A0A1I2GDX0)
  4-CDP-2-C-methyl-D-erythritol + ATP = 4-CDP-2-C-methyl-D-erythritol 2-phosphate + ADP + H(+) [RHEA:18437]
Step 4 of 6: 2-C-methyl-D-erythritol 2,4-cyclodiphosphate synthase (EC 4.6.1.12). Genes: ispF (SAMN04489711_101395, A0A1I2A0K3)
  4-CDP-2-C-methyl-D-erythritol 2-phosphate = 2-C-methyl-D-erythritol 2,4-cyclic diphosphate + CMP [RHEA:23864]
Step 5 of 6: (E)-4-hydroxy-3-methylbut-2-enyl-diphosphate synthase (flavodoxin) (EC 1.17.7.3). Genes: ispG (SAMN04489711_12431, A0A1I2HN58)
  (2E)-4-hydroxy-3-methylbut-2-enyl diphosphate + oxidized [flavodoxin] + H2O + 2 H(+) = 2-C-methyl-D-erythritol 2,4-cyclic diphosphate + reduced [flavodoxin] [RHEA:43604]
Step 6 of 6: 4-hydroxy-3-methylbut-2-enyl diphosphate reductase (EC 1.17.7.4). Genes: ispH (SAMN04489711_10395, A0A1I2BMZ7)
  isopentenyl diphosphate + 2 oxidized [2Fe-2S]-[ferredoxin] + H2O = (2E)-4-hydroxy-3-methylbut-2-enyl diphosphate + 2 reduced [2Fe-2S]-[ferredoxin] + 2 H(+) [RHEA:24488]
  dimethylallyl diphosphate + 2 oxidized [2Fe-2S]-[ferredoxin] + H2O = (2E)-4-hydroxy-3-methylbut-2-enyl diphosphate + 2 reduced [2Fe-2S]-[ferredoxin] + 2 H(+) [RHEA:24825]

Pathway: isopentenyl diphosphate biosynthesis via DXP pathway (isoprenoid biosynthesis) in Paracidovorax wautersii.
